EMBL GEMs Flavobacterium caeni CGMCC 1 7031: Amino Acid Metabolism
Organism: Flavobacterium caeni CGMCC 1 7031
4 reactions and 3 genes.
The model file names no subsystems; reactions are grouped by the subsystem or pathway that their identifiers have in BiGG, VMH, KEGG or MetaCyc, so a group may be only a fragment of its pathway.

reaction | equation | compartment | EC | gene rule | PMID
ALAD_L: L-alanine dehydrogenase | L-Alanine + H2O + Nicotinamide adenine dinucleotide → H+ + Nicotinamide adenine dinucleotide - reduced + Ammonium + Pyruvate | cytosol | 1.4.1.1 | WP_091143681.1 | -
PACCOAL3: Phenylacetate-CoA ligase (indoleacetate) | ATP + Coenzyme A + Indole 3 acetate → AMP + Diphosphate + S-2-(indol-3-yl)acetyl-CoA | cytosol | - | WP_091144998.1 | -
PUTA3 | L-Glutamate 5-semialdehyde + H2O + Nicotinamide adenine dinucleotide → L-Glutamate + 2 H+ + Nicotinamide adenine dinucleotide - reduced | cytosol | 1.2.1.88 | WP_091140902.1 | -
STPT1: Phosphoserine:homoserine phosphotransferase | L-Homoserine + O-Phospho-L-serine → O-Phospho-L-homoserine + L-Serine | cytosol | - | - | -